# Glycolysis / Gluconeogenesis - Asaia bogorensis
KEGG pathway abg00010
Organism: Asaia bogorensis (Prokaryotes > Bacteria > Alphaproteobacteria > Asaia)
Projected from a reference pathway through KEGG orthologs, so not all of it need apply to this organism.
Class: Metabolism > Carbohydrate metabolism

Glycolysis, core module involving three-carbon compounds (module M00002, complete in this genome)
1. Glycerone phosphate <=> D-Glyceraldehyde 3-phosphate. D-Glyceraldehyde 3-phosphate <=> Glycerone phosphate (R01015, EC 5.3.1.1). Catalysed by triosephosphate isomerase (TIM): tim (Asbog_01236).
2. D-Glyceraldehyde 3-phosphate <=> 3-Phospho-D-glyceroyl phosphate. D-Glyceraldehyde 3-phosphate + Orthophosphate + NAD+ <=> 3-Phospho-D-glyceroyl phosphate + NADH + H+ (R01061, EC 1.2.1.12). Catalysed by glyceraldehyde 3-phosphate dehydrogenase (phosphorylating): Asbog_02452.
3. 3-Phospho-D-glyceroyl phosphate <=> 3-Phospho-D-glycerate. ATP + 3-Phospho-D-glycerate <=> ADP + 3-Phospho-D-glyceroyl phosphate (R01512, EC 2.7.2.3). Catalysed by phosphoglycerate kinase: pgk (Asbog_02453).
4. 3-Phospho-D-glycerate <=> 2-Phospho-D-glycerate. 2-Phospho-D-glycerate <=> 3-Phospho-D-glycerate (R01518, EC 5.4.2.12). Catalysed by 2,3-bisphosphoglycerate-independent phosphoglycerate mutase: Asbog_00780.
5. 2-Phospho-D-glycerate <=> Phosphoenolpyruvate. 2-Phospho-D-glycerate <=> Phosphoenolpyruvate + H2O (R00658, EC 4.2.1.11). Catalysed by enolase 1/2/3: eno (Asbog_01230).
6. Phosphoenolpyruvate => Pyruvate. ATP + Pyruvate <=> ADP + Phosphoenolpyruvate (R00200, EC 2.7.1.40). Catalysed by pyruvate kinase: Asbog_02604.

Pyruvate oxidation, pyruvate => acetyl-CoA (module M00307, complete in this genome)
1. Pyruvate + Thiamin diphosphate => 2-(alpha-Hydroxyethyl)thiamine diphosphate. Pyruvate + Thiamin diphosphate <=> 2-(alpha-Hydroxyethyl)thiamine diphosphate + CO2 (R00014, EC 1.2.4.1). Catalysed by pyruvate dehydrogenase E1 component subunit alpha: Asbog_01242; pyruvate dehydrogenase E1 component subunit beta: Asbog_01243.
2. 2-(alpha-Hydroxyethyl)thiamine diphosphate + Enzyme N6-(lipoyl)lysine <=> [Dihydrolipoyllysine-residue acetyltransferase] S-acetyldihydrolipoyllysine + Thiamin diphosphate (R03270, EC 1.2.4.1). Catalysed by pyruvate dehydrogenase E1 component subunit alpha: Asbog_01242; pyruvate dehydrogenase E1 component subunit beta: Asbog_01243.
3. [Dihydrolipoyllysine-residue acetyltransferase] S-acetyldihydrolipoyllysine <=> Acetyl-CoA + Enzyme N6-(dihydrolipoyl)lysine. Acetyl-CoA + Enzyme N6-(dihydrolipoyl)lysine <=> CoA + [Dihydrolipoyllysine-residue acetyltransferase] S-acetyldihydrolipoyllysine (R02569, EC 2.3.1.12). Catalysed by pyruvate dehydrogenase E2 component (dihydrolipoyllysine-residue acetyltransferase): Asbog_01244.
Alternative to steps 1-3: Pyruvate => Acetyl-CoA. Pyruvate + CoA + NAD+ <=> Acetyl-CoA + CO2 + NADH + H+ (R00209, EC 1.2.1.104). Catalysed by pyruvate dehydrogenase E1 component subunit alpha: Asbog_01242; pyruvate dehydrogenase E1 component subunit beta: Asbog_01243; dihydrolipoyl dehydrogenase: Asbog_00396, Asbog_01245; pyruvate dehydrogenase E2 component (dihydrolipoyllysine-residue acetyltransferase): Asbog_01244. Alternatively: 2 Reduced ferredoxin + Acetyl-CoA + CO2 + 2 H+ <=> 2 Oxidized ferredoxin + Pyruvate + CoA (R01196, EC 1.2.7.1). Catalysed by pyruvate-ferredoxin/flavodoxin oxidoreductase: Asbog_02373. Alternatively: Pyruvate + CoA + Oxidized flavodoxin <=> Acetyl-CoA + CO2 + Reduced flavodoxin (R10866, EC 1.2.8.1). Catalysed by pyruvate-ferredoxin/flavodoxin oxidoreductase: Asbog_02373.
4. Enzyme N6-(dihydrolipoyl)lysine <=> Enzyme N6-(lipoyl)lysine. Enzyme N6-(dihydrolipoyl)lysine + NAD+ <=> Enzyme N6-(lipoyl)lysine + NADH + H+ (R07618, EC 1.8.1.4). Catalysed by dihydrolipoyl dehydrogenase: Asbog_00396, Asbog_01245.

Glycolysis (Embden-Meyerhof pathway), glucose => pyruvate (module M00001, partly present)
1. alpha-D-Glucose => alpha-D-Glucose 6-phosphate. ATP + alpha-D-Glucose <=> ADP + alpha-D-Glucose 6-phosphate (R01786, EC 2.7.1.2). Catalysed by glucokinase: glk (Asbog_01260).
2. alpha-D-Glucose 6-phosphate <=> D-Fructose 6-phosphate (R13199, EC 5.3.1.9). Catalysed by transaldolase / glucose-6-phosphate isomerase: Asbog_01930.
3. D-Fructose 6-phosphate => D-Fructose 1,6-bisphosphate. Reaction R00756 or R05805. No gene is listed for this step.
4. D-Fructose 1,6-bisphosphate <=> Glycerone phosphate + D-Glyceraldehyde 3-phosphate (R01068, EC 4.1.2.13). Catalysed by fructose-bisphosphate aldolase, class II: Asbog_02781; fructose-bisphosphate aldolase, class I: Asbog_00688, Asbog_02238.
5. Glycerone phosphate <=> D-Glyceraldehyde 3-phosphate. Reaction R01015 (tim), as in step 1 of module M00002.
6. D-Glyceraldehyde 3-phosphate <=> 3-Phospho-D-glyceroyl phosphate. Reaction R01061 (Asbog_02452), as in step 2 of module M00002.
7. 3-Phospho-D-glyceroyl phosphate <=> 3-Phospho-D-glycerate. Reaction R01512 (pgk), as in step 3 of module M00002.
8. 3-Phospho-D-glycerate <=> 2-Phospho-D-glycerate. Reaction R01518 (Asbog_00780), as in step 4 of module M00002.
9. 2-Phospho-D-glycerate <=> Phosphoenolpyruvate. Reaction R00658 (eno), as in step 5 of module M00002.
10. Phosphoenolpyruvate => Pyruvate. Reaction R00200 (Asbog_02604), as in step 6 of module M00002.

Further reactions
D-Fructose 1,6-bisphosphate => D-Fructose 6-phosphate. D-Fructose 1,6-bisphosphate + H2O <=> D-Fructose 6-phosphate + Orthophosphate (R00762, EC 3.1.3.11). Catalysed by fructose-1,6-bisphosphatase II / sedoheptulose-1,7-bisphosphatase: glpX (Asbog_00121).
alpha-D-Glucose <=> beta-D-Glucose (R01602, EC 5.1.3.3). Catalysed by aldose 1-epimerase: Asbog_00637, Asbog_00439, Asbog_01824.
beta-D-Glucose => beta-D-Glucose 6-phosphate. ATP + beta-D-Glucose <=> ADP + beta-D-Glucose 6-phosphate (R01600, EC 2.7.1.2). Catalysed by glucokinase: glk.
alpha-D-Glucose 6-phosphate <=> beta-D-Glucose 6-phosphate (R02739, EC 5.3.1.9). Catalysed by transaldolase / glucose-6-phosphate isomerase: Asbog_01930.
alpha-D-Glucose 6-phosphate <=> beta-D-Fructose 6-phosphate (R02740, EC 5.3.1.9). Catalysed by transaldolase / glucose-6-phosphate isomerase: Asbog_01930.
Acetaldehyde <=> Acetate. Acetaldehyde + NADP+ + H2O <=> Acetate + NADPH + H+ (R00711, EC 1.2.1.-). Catalysed by aldehyde dehydrogenase: Asbog_02108.
Ethanol <=> Acetaldehyde. Ethanol + NADP+ <=> Acetaldehyde + NADPH + H+ (R00746, EC 1.1.1.2). Catalysed by alcohol dehydrogenase (NADP+): Asbog_01359.
Ethanol <=> Acetaldehyde. Ethanol + NAD+ <=> Acetaldehyde + NADH + H+ (R00754, EC 1.1.1.1). Catalysed by S-(hydroxymethyl)glutathione dehydrogenase / alcohol dehydrogenase: Asbog_01643; alcohol dehydrogenase: Asbog_01462.
D-Glucose 1-phosphate <=> alpha-D-Glucose 6-phosphate (R00959, EC 5.4.2.2). Catalysed by phosphoglucomutase: pgm (Asbog_00139).
Ethanol => Acetaldehyde. Ethanol + Ubiquinone <=> Acetaldehyde + Ubiquinol (R09479, EC 1.1.5.5). Catalysed by alcohol dehydrogenase (quinone), cytochrome c subunit: Asbog_02526.

Modules complete in this genome
Glycolysis, core module involving three-carbon compounds (M00002)
Pyruvate oxidation, pyruvate => acetyl-CoA (M00307)
